One subsystem of Plantibacter_sp__Leaf1_SEED_model (roschlec/phdproject), a genome-scale metabolic model of Plantibacter sp. Leaf1: 5 reactions and 2 genes.
The model file names no subsystems; reactions are grouped by the subsystem or pathway that their identifiers have in BiGG, VMH, KEGG or MetaCyc, so a group may be only a fragment of its pathway.

reaction | equation | compartment | EC | gene rule | PMID
sinapoyl aldehyde:NAD oxidoreductase | H2O + NAD + Sinapaldehyde <=> NADH + 2 H+ + Sinapate | cytosol_0 | 1.2.1.68 | fig|1735669.4.peg.3569 | -
sinapoyl aldehyde:NADP oxidoreductase | H2O + NADP + Sinapaldehyde <=> NADPH + 2 H+ + Sinapate | cytosol_0 | 1.2.1.68 | fig|1735669.4.peg.3569 | -
beta-D-Glucosyl-2-coumarinate glucohydrolase | H2O + beta-D-Glucosyl-2-coumarinate <=> D-Glucose + 2-Coumarinate | cytosol_0 | 3.2.1.21 | fig|1735669.4.peg.2822 | -
Coniferyl aldehyde:NAD oxidoreductase | H2O + NAD + Ferulaldehyde <=> NADH + 2 H+ + Ferulate | cytosol_0 | 1.2.1.68 | fig|1735669.4.peg.3569 | -
Coniferyl aldehyde:NADP oxidoreductase | H2O + NADP + Ferulaldehyde <=> NADPH + 2 H+ + Ferulate | cytosol_0 | 1.2.1.68 | fig|1735669.4.peg.3569 | -

Genes: fig|1735669.4.peg.3569, fig|1735669.4.peg.2822

Subsystem: Phenylpropanoid biosynthesis